Organism: Nitrococcus mobilis Nb-231. Proteins placed by automatic annotation (unreviewed entries).

Other members. Genes: NB231_00130 (A4BTI9)

Pathway: siroheme biosynthesis (porphyrin-containing compound metabolism) in Nitrococcus mobilis Nb-231.
